Pathway: Bacterial invasion of epithelial cells - Cryptococcus bacillisporus
KEGG pathway cbas05100
Organism: Cryptococcus bacillisporus (Eukaryotes > Fungi > Basidiomycetes > Tremellomycetes)
Derived from the reference map by orthology, which does not show that the pathway is active here.
Class: Human Diseases > Infectious disease: bacterial

## Interactions and regulation (reference wiring, genes placed by orthology)
Key: -> activation, -| inhibition, => induced expression, =| repressed expression, --- binding, -+- dissociation, ..> indirect effect, -/- lost interaction, ... state change.
I312_103689/I312_106133 -> I312_102818/I312_103446/I312_104679
I312_102818/I312_103446/I312_104679 -> I312_103154 group (I312_103154, I312_103522, I312_102705, I312_100396, I312_103453, I312_103770, I312_104611)
I312_103154 group -> I312_101240
I312_105693 -> I312_101240
I312_104967 -> I312_101240

## Genes
I312_102184 (91982232): Ras-related C3 botulinum toxin substrate 1 [K04392]
I312_106388 (91986431): Ras-related C3 botulinum toxin substrate 1 [K04392]
I312_103689 (91983734): cell division control protein 42 [K04393]
I312_106133 (91986176): cell division control protein 42 [K04393]
I312_104967 (91985012): Ras homolog gene family, member A [K04513]
I312_106648 (91986691): clathrin heavy chain [K04646]
I312_101240 (91981288): actin beta/gamma 1 [K05692]
I312_102705 (91982752): actin related protein 2/3 complex, subunit 5 [K05754]
I312_100396 (91980444): actin related protein 2/3 complex, subunit 4 [K05755]
I312_103453 (91983498): actin related protein 2/3 complex, subunit 3 [K05756]
I312_103770 (91983815): actin related protein 2/3 complex, subunit 1A/1B [K05757]
I312_104611 (91984656): actin related protein 2/3 complex, subunit 2 [K05758]
I312_105693 (91985738): paxillin [K05760]
I312_103723 (91983768): engulfment and cell motility protein 1 [K12366]
I312_106530 (91986573): mitotic spindle assembly checkpoint protein MAD2B [K13728]
I312_100163 (91980211): septin 3/9/12 [K16938]
I312_103154 (91983199): actin-related protein 2 [K17260]
I312_103522 (91983567): actin-related protein 3 [K18584]
I312_102818 (91982864): neural Wiskott-Aldrich syndrome protein [K23612]
I312_103446 (91983491): neural Wiskott-Aldrich syndrome protein [K23612]
I312_104679 (91984724): neural Wiskott-Aldrich syndrome protein [K23612]
